Pathway: Valine, leucine and isoleucine degradation - Rhodococcus indonesiensis
KEGG pathway rio00280
Organism: Rhodococcus indonesiensis (Prokaryotes > Bacteria > Actinomycetota > Rhodococcus)
Projected from a reference pathway through KEGG orthologs, so not all of it need apply to this organism.
Only part of this genome's gene assignments is listed here.
Class: Metabolism > Amino acid metabolism

Reactions
- 4-Methyl-2-oxopentanoate + Thiamin diphosphate => 3-Methyl-1-hydroxybutyl-ThPP. 4-Methyl-2-oxopentanoate + Thiamin diphosphate <=> 3-Methyl-1-hydroxybutyl-ThPP + CO2 (R07601, EC 1.2.4.4). Catalysed by 2-oxoisovalerate dehydrogenase E1 component subunit alpha: pdhA (ACM26Y_09015).
- 3-Methyl-1-hydroxybutyl-ThPP + Enzyme N6-(lipoyl)lysine <=> [Dihydrolipoyllysine-residue (2-methylpropanoyl)transferase] S-(3-methylbutanoyl)dihydrolipoyllysine + Thiamin diphosphate (R07602, EC 1.2.4.4). Catalysed by 2-oxoisovalerate dehydrogenase E1 component subunit alpha: pdhA.
- Enzyme N6-(dihydrolipoyl)lysine => Enzyme N6-(lipoyl)lysine. Enzyme N6-(dihydrolipoyl)lysine + NAD+ <=> Enzyme N6-(lipoyl)lysine + NADH + H+ (R07618, EC 1.8.1.4). Catalysed by dihydrolipoyl dehydrogenase: lpdA (ACM26Y_18915), lpdA (ACM26Y_21255).
- (R)-Methylmalonyl-CoA <=> Succinyl-CoA (R00833, EC 5.4.99.2). Catalysed by methylmalonyl-CoA mutase: mutA (ACM26Y_12545), scpA (ACM26Y_12550).
- 3-Methyl-2-oxobutanoic acid + Thiamin diphosphate => 2-Methyl-1-hydroxypropyl-ThPP. 3-Methyl-2-oxobutanoic acid + Thiamin diphosphate <=> 2-Methyl-1-hydroxypropyl-ThPP + CO2 (R07599, EC 1.2.4.4). Catalysed by 2-oxoisovalerate dehydrogenase E1 component subunit alpha: pdhA.
- 2-Methyl-1-hydroxypropyl-ThPP + Enzyme N6-(lipoyl)lysine <=> [Dihydrolipoyllysine-residue (2-methylpropanoyl)transferase] S-(2-methylpropanoyl)dihydrolipoyllysine + Thiamin diphosphate (R07600, EC 1.2.4.4). Catalysed by 2-oxoisovalerate dehydrogenase E1 component subunit alpha: pdhA.
- (S)-3-Methyl-2-oxopentanoic acid + Thiamin diphosphate => 2-Methyl-1-hydroxybutyl-ThPP. (S)-3-Methyl-2-oxopentanoic acid + Thiamin diphosphate <=> 2-Methyl-1-hydroxybutyl-ThPP + CO2 (R07603, EC 1.2.4.4). Catalysed by 2-oxoisovalerate dehydrogenase E1 component subunit alpha: pdhA.
- Enzyme N6-(lipoyl)lysine + 2-Methyl-1-hydroxybutyl-ThPP => [Dihydrolipoyllysine-residue (2-methylpropanoyl)transferase] S-(2-methylbutanoyl)dihydrolipoyllysine + Thiamin diphosphate. 2-Methyl-1-hydroxybutyl-ThPP + Enzyme N6-(lipoyl)lysine <=> [Dihydrolipoyllysine-residue (2-methylpropanoyl)transferase] S-(2-methylbutanoyl)dihydrolipoyllysine + Thiamin diphosphate (R07604, EC 1.2.4.4). Catalysed by 2-oxoisovalerate dehydrogenase E1 component subunit alpha: pdhA.
- (S)-3-Hydroxyisobutyrate <=> (S)-Methylmalonate semialdehyde. (S)-3-Hydroxyisobutyrate + NAD+ <=> (S)-Methylmalonate semialdehyde + NADH + H+ (R05066, EC 1.1.1.31). Catalysed by 3-hydroxyisobutyrate dehydrogenase: mmsB (ACM26Y_09085).
- L-3-Aminoisobutanoate <=> (S)-Methylmalonate semialdehyde. L-3-Aminoisobutanoate + 2-Oxoglutarate <=> (S)-Methylmalonate semialdehyde + L-Glutamate (R04188, EC 2.6.1.22). Catalysed by 4-aminobutyrate aminotransferase / (S)-3-amino-2-methylpropionate transaminase / 5-aminovalerate transaminase: gabT (ACM26Y_25090).
